# Valine, leucine and isoleucine biosynthesis - Massilia antarctica
KEGG pathway manc00290
Organism: Massilia antarctica (Prokaryotes > Bacteria > Betaproteobacteria > Massilia)
The steps and any description are KEGG's general ones. This genome's genes are matched to them by orthology.
Class: Metabolism > Amino acid metabolism

[Valine/isoleucine biosynthesis, pyruvate => valine / 2-oxobutanoate => isoleucine (module M00019, complete in this genome)]
Step 1: Pyruvate => (S)-2-Acetolactate. (S)-2-Acetolactate + CO2 <=> 2 Pyruvate (R00226, EC 2.2.1.6). Catalysed by acetolactate synthase I/II/III large subunit: IV454_13920, IV454_30910; acetolactate synthase I/III small subunit: ilvN (IV454_30905).
Step 2: (S)-2-Acetolactate <=> 3-Hydroxy-3-methyl-2-oxobutanoic acid (R05071, EC 1.1.1.86). Catalysed by ketol-acid reductoisomerase: ilvC (IV454_30900).
Step 3: 3-Hydroxy-3-methyl-2-oxobutanoic acid <=> (R)-2,3-Dihydroxy-3-methylbutanoate. (R)-2,3-Dihydroxy-3-methylbutanoate + NADP+ <=> 3-Hydroxy-3-methyl-2-oxobutanoic acid + NADPH + H+ (R04440, EC 1.1.1.86). Catalysed by ketol-acid reductoisomerase: ilvC.
Alternative to steps 2-3: (S)-2-Acetolactate => (R)-2,3-Dihydroxy-3-methylbutanoate. (R)-2,3-Dihydroxy-3-methylbutanoate + NADP+ <=> (S)-2-Acetolactate + NADPH + H+ (R04439, EC 1.1.1.86). Catalysed by ketol-acid reductoisomerase: ilvC.
Step 4: (R)-2,3-Dihydroxy-3-methylbutanoate => 3-Methyl-2-oxobutanoic acid. (R)-2,3-Dihydroxy-3-methylbutanoate <=> 3-Methyl-2-oxobutanoic acid + H2O (R04441, EC 4.2.1.9). Catalysed by dihydroxy-acid dehydratase: ilvD (IV454_01685).
Step 5: 3-Methyl-2-oxobutanoic acid => L-Valine. L-Valine + 2-Oxoglutarate <=> 3-Methyl-2-oxobutanoic acid + L-Glutamate (R01214, EC 2.6.1.42). Catalysed by branched-chain amino acid aminotransferase: IV454_29690.
Step 6: New starting compound: 2-Oxobutanoate => (S)-2-Aceto-2-hydroxybutanoate. Pyruvate + 2-Oxobutanoate <=> (S)-2-Aceto-2-hydroxybutanoate + CO2 (R08648, EC 2.2.1.6). Catalysed by acetolactate synthase I/II/III large subunit: IV454_13920, IV454_30910; acetolactate synthase I/III small subunit: ilvN.
Step 7: (S)-2-Aceto-2-hydroxybutanoate <=> (R)-3-Hydroxy-3-methyl-2-oxopentanoate (R05069, EC 1.1.1.86). Catalysed by ketol-acid reductoisomerase: ilvC.
Step 8: (R)-3-Hydroxy-3-methyl-2-oxopentanoate <=> (R)-2,3-Dihydroxy-3-methylpentanoate. (R)-2,3-Dihydroxy-3-methylpentanoate + NADP+ <=> (R)-3-Hydroxy-3-methyl-2-oxopentanoate + NADPH + H+ (R05068, EC 1.1.1.86). Catalysed by ketol-acid reductoisomerase: ilvC.
Step 9: (R)-2,3-Dihydroxy-3-methylpentanoate => (S)-3-Methyl-2-oxopentanoic acid. (R)-2,3-Dihydroxy-3-methylpentanoate <=> (S)-3-Methyl-2-oxopentanoic acid + H2O (R05070, EC 4.2.1.9). Catalysed by dihydroxy-acid dehydratase: ilvD.
Step 10: (S)-3-Methyl-2-oxopentanoic acid => L-Isoleucine. L-Isoleucine + 2-Oxoglutarate <=> (S)-3-Methyl-2-oxopentanoic acid + L-Glutamate (R02199, EC 2.6.1.42). Catalysed by branched-chain amino acid aminotransferase: IV454_29690.

[Leucine biosynthesis, 2-oxoisovalerate => 2-oxoisocaproate (module M00432, complete in this genome)]
Step 1: 3-Methyl-2-oxobutanoic acid + Acetyl-CoA => alpha-Isopropylmalate. alpha-Isopropylmalate + CoA <=> Acetyl-CoA + 3-Methyl-2-oxobutanoic acid + H2O (R01213, EC 2.3.3.13). Catalysed by 2-isopropylmalate synthase: leuA (IV454_28315), IV454_30885.
Step 2: alpha-Isopropylmalate <=> (2R,3S)-3-Isopropylmalate. alpha-Isopropylmalate <=> 2-Isopropylmaleate + H2O (R03968, EC 4.2.1.33). Catalysed by 3-isopropylmalate/(R)-2-methylmalate dehydratase large subunit: leuC (IV454_32080); 3-isopropylmalate/(R)-2-methylmalate dehydratase small subunit: leuD (IV454_32070). Then: (2R,3S)-3-Isopropylmalate <=> 2-Isopropylmaleate + H2O (R04001, EC 4.2.1.33). Catalysed by 3-isopropylmalate/(R)-2-methylmalate dehydratase large subunit: leuC; 3-isopropylmalate/(R)-2-methylmalate dehydratase small subunit: leuD.
Step 3: (2R,3S)-3-Isopropylmalate => 4-Methyl-2-oxopentanoate. (2R,3S)-3-Isopropylmalate + NAD+ <=> (2S)-2-Isopropyl-3-oxosuccinate + NADH + H+ (R04426, EC 1.1.1.85). Catalysed by 3-isopropylmalate dehydrogenase: leuB (IV454_32065). Then: 4-Methyl-2-oxopentanoate + CO2 <=> (2S)-2-Isopropyl-3-oxosuccinate (R01652). Non-enzymatic.

[Isoleucine biosynthesis, pyruvate => 2-oxobutanoate (module M00535, partly present)]
Step 1: Pyruvate => (R)-2-Methylmalate. Reaction R07399. No gene is listed for this step.
Step 2: (R)-2-Methylmalate => 2-Methylmaleate. (R)-2-Methylmalate <=> 2-Methylmaleate + H2O (R03896, EC 4.2.1.35). Catalysed by 3-isopropylmalate/(R)-2-methylmalate dehydratase large subunit: leuC; 3-isopropylmalate/(R)-2-methylmalate dehydratase small subunit: leuD.
Step 3: 2-Methylmaleate => D-erythro-3-Methylmalate. 2-Methylmaleate + H2O <=> D-erythro-3-Methylmalate (R03898, EC 4.2.1.35). Catalysed by 3-isopropylmalate/(R)-2-methylmalate dehydratase large subunit: leuC; 3-isopropylmalate/(R)-2-methylmalate dehydratase small subunit: leuD.
Step 4: D-erythro-3-Methylmalate => 2-Oxobutanoate. 2-Oxobutanoate + CO2 + NADH + H+ <=> D-erythro-3-Methylmalate + NAD+ (R00994, EC 1.1.1.85). Catalysed by 3-isopropylmalate dehydrogenase: leuB.

[Further reactions]
L-Threonine => 2-Oxobutanoate. L-Threonine <=> 2-Oxobutanoate + Ammonia (R00996, EC 4.3.1.19). Catalysed by threonine dehydratase: ilvA (IV454_11015), IV454_17925; L-serine/L-threonine ammonia-lyase: IV454_31060.
3-Methyl-2-oxobutanoic acid <=> L-Valine. L-Valine + Pyruvate <=> 3-Methyl-2-oxobutanoic acid + L-Alanine (R01215, EC 2.6.1.66). Catalysed by alanine-synthesizing transaminase: IV454_31830.
L-Leucine <=> 4-Methyl-2-oxopentanoate. L-Leucine + 2-Oxoglutarate <=> 4-Methyl-2-oxopentanoate + L-Glutamate (R01090, EC 2.6.1.42). Catalysed by branched-chain amino acid aminotransferase: IV454_29690.

[Modules complete in this genome]
Valine/isoleucine biosynthesis, pyruvate => valine / 2-oxobutanoate => isoleucine (M00019)
Isoleucine biosynthesis, threonine => 2-oxobutanoate => isoleucine (M00570)
Leucine biosynthesis, 2-oxoisovalerate => 2-oxoisocaproate (M00432)
